Path2Models BMID000000141799: Starch and sucrose metabolism
Organism: Pan troglodytes
26 reactions and 47 genes.
The model assigns no subsystems; reactions are grouped by the KEGG pathway of their KEGG reaction, so a group may be only a fragment of its pathway. Arrows are two-way because the pipeline did not curate directions.

1. alpha-D-Glucose 6-phosphate ketol-isomerase (MNXR35757_i), EC 5.3.1.9
   beta-D-fructofuranose 6-phosphate(2-) ⇌ alpha-D-glucose 6-phosphate(2-)  (intracellular)
   Genes: GPI or GPI

2. alpha-D-Glucose 1-phosphate 1,6-phosphomutase (MNXR34277_i), EC 5.4.2.10, 5.4.2.2, 5.4.2.5, 5.4.2.6, 5.4.2.8
   alpha-D-glucose 6-phosphate(2-) ⇌ alpha-D-glucose 1-phosphate(2-)  (intracellular)
   Genes: PGM1 or PGM2

3. UTP:alpha-D-glucose-1-phosphate uridylyltransferase (MNXR37123_i), EC 2.7.7.9
   H(+) + diphosphate(3-) + UDP-D-glucose(2-) ⇌ H(+) + UTP (3-) + alpha-D-glucose 1-phosphate(2-)  (intracellular)
   Genes: UGP2

4. UDP-glucose glucophosphohydrolase (MNXR39729_i), EC 3.6.1.45, 3.6.1.8, 3.6.1.9
   H2O + UDP-D-glucose(2-) ⇌ 2 H(+) + UMP(2-) + alpha-D-glucose 1-phosphate(2-)  (intracellular)
   Genes: ENPP3 or ENPP1

5. 3-phospho-D-glyceroyl-phosphate:alpha-D-glucose-1-phosphate 6-phosphotransferase (MNXR33785_i), EC 2.7.1.106
   H(+) + 3-phospho-D-glycerate + alpha-D-glucose 1,6-bisphosphate(4-) ⇌ 3-phosphonato-D-glyceroyl phosphate(4-) + alpha-D-glucose 1-phosphate(2-)  (intracellular)
   Genes: PGM2L1

6. 1,4-alpha-D-Glucan:orthophosphate alpha-D-glucosyltransferase (MNXR59323_i), EC 2.4.1.1
   linear maltodextrin + alpha-D-glucose 1-phosphate(2-) ⇌ starch + phosphate  (intracellular)
   Genes: PYGM or PYGB or PYGL

7. Dextrin 6-alpha-D-glucanohydrolase (MNXR59321_i), EC 3.2.1.33
   linear maltodextrin + alpha-D-glucose ⇌ starch + H2O  (intracellular)
   Genes: AGL

8. 1,4-alpha-D-Glucan:1,4-alpha-D-glucan 6-alpha-D-(1,4-alpha-D-glucano)-transferase (MNXR59322_i), EC 2.4.1.18
   linear maltodextrin ⇌ starch  (intracellular)
   Genes: GBE1

9. 1,4-alpha-D-Glucan glucanohydrolase (MNXR14946_i), EC 3.2.1.1
   starch ⇌ starch + H2O  (intracellular)
   Genes: AMY2B or AMY1C or AMY2A

10. 1,4-alpha-D-Glucan glucohydrolase (MNXR14893_i), EC 3.2.1.10, 3.2.1.3
   starch + H2O ⇌ starch + alpha-D-glucose  (intracellular)
   Genes: MGAM or MGAM2 or SI

11. ATP:alpha-D-glucose 6-phosphotransferase (MNXR14890_i), EC 2.7.1.1, 2.7.1.2
   H(+) + alpha-D-glucose 6-phosphate(2-) + ADP ⇌ ATP + alpha-D-glucose  (intracellular)
   Genes: GCK or HKDC1 or HK1 or HK3 or HK2 or G6PC1 or G6PC2 or ADPGK

12. alpha-D-Glucose 6-phosphate phosphohydrolase (MNXR14892_i), EC 3.1.3.9
   H2O + alpha-D-glucose 6-phosphate(2-) ⇌ phosphate + alpha-D-glucose  (intracellular)
   Genes: G6PC1 or G6PC2 or HKDC1 or HK1 or HK3 or GCK or HK2 or ADPGK

13. sucrose alpha-glucohydrolase (MNXR11052_i), EC 3.2.1.20, 3.2.1.21, 3.2.1.22, 3.2.1.26, 3.2.1.48
   sucrose + H2O ⇌ beta-D-fructofuranose + alpha-D-glucose  (intracellular)
   Genes: LOC453361 or GAA or MGAM or MGAM2 or SI or GCK

14. D-Glucoside glucohydrolase (MNXR59493_i), EC 3.2.1.21
   H2O + D-glucoside ⇌ a primary alcohol + alpha-D-glucose  (intracellular)
   Genes: LOC461139

15. beta-D-glucuronoside glucuronosohydrolase (MNXR59258_i), EC 3.2.1.31
   acceptor beta-D-glucuronoside + H2O ⇌ D-glucopyranuronate + a primary alcohol  (intracellular)
   Genes: GUSB or KL

16. UDPglucuronate beta-D-glucuronosyltransferase (acceptor-unspecific) (MNXR59247_i), EC 2.4.1.17
   acceptor beta-D-glucuronoside + UDP ⇌ a primary alcohol + UDP-alpha-D-glucuronate(3-)  (intracellular)
   Genes: LOC100611992 or UGT2B4 or LOC461287 or LOC461289 or LOC471217 or UGT2B7 or LOC471219 or UGT2A3 or 739942 or UGT2A2 or LOC743607

17. UDP-glucose:NAD+ 6-oxidoreductase (MNXR24865_i), EC 1.1.1.22
   H2O + UDP-D-glucose(2-) + 2 NAD(+) ⇌ 3 H(+) + 2 NADH(2-) + UDP-alpha-D-glucuronate(3-)  (intracellular)
   Genes: UGDH

18. UDP-D-glucuronate carboxy-lyase (UDP-D-xylose-forming) (MNXR5232_i), EC 4.1.1.35
   H(+) + UDP-alpha-D-glucuronate(3-) ⇌ CO(2) + UDP-alpha-D-xylose  (intracellular)
   Genes: UXS1

19. maltose glucohydrolase (MNXR14508_i), EC 3.2.1.20
   maltose + H2O ⇌ 2 alpha-D-glucose  (intracellular)
   Genes: LOC453361 or GAA or MGAM or MGAM2 or AGL

20. Isomaltose 6-alpha-D-glucanohydrolase (MNXR58100_i), EC 3.2.1.10, 3.2.1.21
   H2O + isomaltose ⇌ D-glucopyranose + alpha-D-glucose  (intracellular)
   Genes: SI

21. alpha,alpha-trehalose glucohydrolase (MNXR5123_i), EC 3.2.1.28
   alpha,alpha-trehalose + H2O ⇌ 2 D-glucopyranose  (intracellular)
   Genes: TREH

22. 1,4-alpha-D-Glucan:1,4-alpha-D-glucan 4-alpha-D-glycosyltransferase (MNXR59801_i), EC 2.4.1.25
   maltose ⇌ D-glucopyranose + linear maltodextrin  (intracellular)
   Genes: AGL or LOC453361 or GAA or MGAM or MGAM2

23. UDP-glucose:glycogen 4-alpha-D-glucosyltransferase (MNXR59130_i), EC 2.4.1.11
   UDP + linear maltodextrin ⇌ UDP-D-glucose(2-) + linear maltodextrin  (intracellular)
   Genes: GYS1 or GYS2

24. ATP:D-fructose 6-phosphotransferase (MNXR35952_i), EC 2.7.1.1, 2.7.1.4
   H(+) + ADP + beta-D-fructofuranose 6-phosphate(2-) ⇌ beta-D-fructofuranose + ATP  (intracellular)
   Genes: HKDC1 or HK1 or HK3 or HK2

25. cellobiose glucohydrolase (MNXR14507_i), EC 3.2.1.21
   H2O + cellobiose ⇌ 2 beta-D-glucose  (intracellular)
   Genes: LOC461139

26. 1,4-beta-D-Glucan glucohydrolase (MNXR35780_i), EC 3.2.1.21
   H2O + Cellulose ⇌ beta-D-glucose + Cellulose  (intracellular)
   Genes: LOC461139